# Graft-versus-host disease - Alexandromys fortis (reed vole)
KEGG pathway mfot05332
Organism: Alexandromys fortis (reed vole) (Eukaryotes > Animals > Mammals > Rodents)
Derived from the reference map by orthology, which does not show that the pathway is active here.
Class: Human Diseases > Immune disease

[Interactions and regulation (reference wiring, genes placed by orthology)]
* Faslg activates Fas.
* 126494243 [MHC1] group (126494243 [MHC1], 126494244 [MHC1], 126494248 [MHC1], 126494250 [MHC1], 126494251 [MHC1], 126494252 [MHC1], 126494272 [MHC1], 126494405 [MHC1], 126494874 [MHC1], 126495552 [MHC1], 126495553 [MHC1], 126495556 [MHC1], 126495655 [MHC1], 126495669 [MHC1], 126495676 [MHC1], 126495678 [MHC1], 126495861 [MHC1], 126495862 [MHC1], 126495896 [MHC1], 126495897 [MHC1], 126496142 [MHC1], 126496283 [MHC1], 126499744 [MHC1]) activates 126493857 [TRAV].
* Cd80/Cd86 activates Cd28.
* 126494845 [MHC2] group (126494845 [MHC2], 126494850 [MHC2], 126494852 [MHC2], 126494853 [MHC2], 126494854 [MHC2], 126494856 [MHC2], 126494857 [MHC2], 126494858 [MHC2], 126495602 [MHC2], 126495603 [MHC2], 126495604 [MHC2], 126496141 [MHC2], 126499777 [MHC2], 126499785 [MHC2], 126499788 [MHC2], 126499795 [MHC2], 126500662 [MHC2], 126502560 [MHC2], 126502685 [MHC2]) activates 126493857 [TRAV].
* 126494243 [MHC1] group has lost its interaction with 126493223 [KLRD1].

[Genes]
* 126492597: granzyme B-like [K01353; EC 3.4.21.79]
* 126492601: granzyme B(G,H)-like isoform X1 [K01353; EC 3.4.21.79]
* 126492609: granzyme C-like [K01353; EC 3.4.21.79]
* 126496582: granzyme B(G,H)-like [K01353; EC 3.4.21.79]
* Tnf (126494877): tumor necrosis factor [K03156]
* Il1a (126496717): interleukin-1 alpha isoform X1 [K04383]
* Faslg (126511310): tumor necrosis factor ligand superfamily member 6 [K04389]
* Fas (126511231): tumor necrosis factor receptor superfamily member 6 [K04390]
* Il1b (126496850): interleukin-1 beta [K04519]
* Ifng (126515663): interferon gamma [K04687]
* Il6 (126491159): interleukin-6 [K05405]
* Cd80 (126505596): T-lymphocyte activation antigen CD80 [K05412]
* Cd86 (126488737): T-lymphocyte activation antigen CD86 isoform X1 [K05413]
* Il2 (126499332): interleukin-2 [K05429]
* Cd28 (126508842): T-cell-specific surface glycoprotein CD28 isoform X1 [K06470]
* 126493223: killer cell lectin-like receptor subfamily D member 1 [K06516]
* 126494243: patr class I histocompatibility antigen, CH28 alpha chain-like [K06751]
* 126494244: class I histocompatibility antigen, B alpha chain-like [K06751]
* 126494248: patr class I histocompatibility antigen, A-126 alpha chain-like [K06751]
* 126494250: class I histocompatibility antigen, Gogo-B*0102 alpha chain-like [K06751]
* 126494251: saoe class I histocompatibility antigen, A alpha chain-like [K06751]
* 126494252: saoe class I histocompatibility antigen, A alpha chain-like [K06751]
* 126494272: H-2 class I histocompatibility antigen, Q10 alpha chain-like isoform X1 [K06751]
* 126494405: H-2 class I histocompatibility antigen, D-37 alpha chain-like isoform X1 [K06751]
* 126494874: H-2 class I histocompatibility antigen, Q10 alpha chain-like isoform X1 [K06751]
* 126495552: H-2 class I histocompatibility antigen, Q10 alpha chain-like isoform X1 [K06751]
* 126495553: H-2 class I histocompatibility antigen, D-37 alpha chain-like [K06751]
* 126495556: H-2 class I histocompatibility antigen, D-37 alpha chain-like isoform X1 [K06751]
* 126495655: H-2 class I histocompatibility antigen, Q10 alpha chain-like isoform X1 [K06751]
* 126495669: patr class I histocompatibility antigen, A-2 alpha chain-like [K06751]
* 126495676: H-2 class I histocompatibility antigen, L-D alpha chain-like [K06751]
* 126495678: H-2 class I histocompatibility antigen, Q10 alpha chain-like [K06751]
* 126495861: RT1 class I histocompatibility antigen, AA alpha chain-like isoform X1 [K06751]
* 126495862: H-2 class I histocompatibility antigen, L-D alpha chain-like [K06751]
* 126495896: H-2 class I histocompatibility antigen, alpha chain-like isoform X1 [K06751]
* 126495897: H-2 class I histocompatibility antigen, Q10 alpha chain-like isoform X1 [K06751]
* 126496142: H-2 class I histocompatibility antigen, Q10 alpha chain-like [K06751]
* 126496283: H-2 class I histocompatibility antigen, alpha chain-like [K06751]
* 126499744: H-2 class I histocompatibility antigen, Q10 alpha chain-like [K06751]
* 126494845: rano class II histocompatibility antigen, A beta chain-like [K06752]
* 126494850: H-2 class II histocompatibility antigen, E-D beta chain-like isoform X1 [K06752]
* 126494852: H-2 class II histocompatibility antigen, E-U alpha chain [K06752]
* 126494853: HLA class II histocompatibility antigen, DO beta chain-like [K06752]
* 126494854: rano class II histocompatibility antigen, B-1 beta chain-like isoform X1 [K06752]
* 126494856: H-2 class II histocompatibility antigen, A-R alpha chain-like [K06752]
* 126494857: H-2 class II histocompatibility antigen, A-F alpha chain-like [K06752]
* 126494858: HLA class II histocompatibility antigen, DR beta 5 chain-like [K06752]
* 126495602: rano class II histocompatibility antigen, A beta chain [K06752]
* 126495603: H-2 class II histocompatibility antigen, A-F alpha chain-like [K06752]
* 126495604: H-2 class II histocompatibility antigen, A-R alpha chain-like [K06752]
* 126496141: rano class II histocompatibility antigen, A beta chain-like [K06752]
* 126499777: class II histocompatibility antigen, M alpha chain [K06752]
* 126499785: HLA class II histocompatibility antigen, DO alpha chain [K06752]
* 126499788: HLA class II histocompatibility antigen, DP beta 1 chain-like [K06752]
* 126499795: RLA class II histocompatibility antigen, DP alpha-1 chain [K06752]
* 126500662: rano class II histocompatibility antigen, B-1 beta chain-like [K06752]
* 126502560: HLA class II histocompatibility antigen, DO beta chain isoform X1 [K06752]
* 126502685: class II histocompatibility antigen, M beta 1 chain [K06752]
* Prf1 (126501216): perforin 1 [K07818]
* 126493857: T cell receptor alpha chain V region [K10784]
